MapMan bin: Vesicle trafficking > post-Golgi trafficking > target membrane fusion > regulation > tethering factor (TNO1)
Species: Triticum turgidum
Database: MapMan bin assignment (PLAZA 5.0)
Identifier: 22.3.5.2.2
Parent bin: Vesicle trafficking > post-Golgi trafficking > target membrane fusion > regulation

Genes assigned to this bin (2):
- TRITD6Av1G132690
- TRITD6Bv1G125850
